Organism: Lutibacter oceani. Proteins placed by automatic annotation (unreviewed entries).

Member: ribonucleoside-diphosphate reductase (EC 1.17.4.1). Genes: BX611_1025 (A0A3D9RUS7)
  a 2'-deoxyribonucleoside 5'-diphosphate + [thioredoxin]-disulfide + H2O = a ribonucleoside 5'-diphosphate + [thioredoxin]-dithiol [RHEA:23252]
Other members. Genes: BX611_1026 (A0A3D9S0R3)

Pathway: DNA replication (genetic information processing) in Lutibacter oceani.
